EMBL GEMs Methylocystis bryophila S285: Sulfur metabolism
Organism: Methylocystis bryophila S285
5 reactions and 5 genes.
The model file names no subsystems; reactions are grouped by the subsystem or pathway that their identifiers have in BiGG, VMH, KEGG or MetaCyc, so a group may be only a fragment of its pathway.

1. Adenosine 5'-phosphosulfate reductase;, EC 1.8.4.10
   Adenosine 5'-phosphosulfate + Reduced thioredoxin -> AMP + 2 H+ + Sulfite + Oxidized thioredoxin  (cytosol)
   Genes: WP_085772974.1

2. Sulfite reductase (NADPH2), EC 1.8.1.2
   5 H+ + 3 NADPH + Sulfite -> 3 H2O + Hydrogen sulfide + 3 NADP+  (cytosol)
   Genes: WP_085772006.1 and WP_085772976.1

3. FMNH2 dependent monooxygenase
   Reduced FMN + O2 + Taurine -> Aminoacetaldehyde + FMN + H+ + H2O + Sulfite  (cytosol)
   Genes: WP_085773506.1

4. Aminoacetaldehyde oxidation
   Aminoacetaldehyde + H2O + NAD+ -> Glycine + 2 H+ + NADH  (cytosol)
   Genes: WP_085772038.1

5. Metanesulfonate reductase  NADPH2, EC 1.8.2.2
   3 H2O + 3 NADP+ + Methanethiol <-> 4 H+ + Methanesulfonate + 3 NADPH  (cytosol)